Clusters of the STRING functional association network
Organism: Mycobacterium tuberculosis H37Rv
Each line gives the genes, then the name.

mce4F, lprN, mce4D, mce4C, mce4B, mce4A, yrbE4B -> Mce/MlaD
mce2R, yrbE2A, yrbE2B, mce2A, Rv0590A, mce2B, mce2C, mce2D, lprL, mce2F -> Mammalian cell entry, C-terminal, and Phospholipid transport
yrbE2B, mce2A, mce2B, mce2C, mce2D -> Mammalian cell entry, C-terminal
fadD5, yrbE1A, yrbE1B, mce1A, mce1B, mce1C, mce1D, lprK, mce1F, Rv0175, Rv0176, Rv0177, Rv0178 -> Mce/MlaD, and Phospholipid transport
yrbE1A, yrbE1B, mce1A, mce1B, mce1C, mce1F -> MlaD protein, and Phospholipid transport
Rv0094c, Rv0336, Rv0393, Rv0515, Rv1000c, Rv1128c, Rv1148c, Rv1378c, Rv1702c, Rv1945, Rv2015c, Rv2100, lppO, sseB, mmpL9, Rv2693c, Rv3074, dnaE2, Rv3394c, Rv3395A, Rv3395c, Rv3466, Rv3467, lppH, Rv3776 -> Domain of unknown function DUF222, and Rhodanese Homology Domain
Rv0336, Rv0393, Rv0515, Rv1000c, Rv1128c, Rv1148c, Rv1378c, Rv1702c, Rv1945, Rv2015c, Rv2100, Rv3074, dnaE2, Rv3394c, Rv3395A, Rv3395c, Rv3466, Rv3776 -> Domain of unknown function DUF222, and DNA methylation or demethylation
Rv0336, Rv0515, Rv1000c, Rv1128c, Rv1148c, Rv1378c, Rv1702c, Rv1945, Rv2100, Rv3074, Rv3776 -> HNH nuclease
Rv1000c, Rv1378c, Rv1945, Rv2100, Rv3074, Rv3776 -> HNH nuclease
Rv0094c, lppO, sseB, Rv3467, lppH -> Mixed, incl. Rhodanese Homology Domain, and 19kDa lipoprotein antigen
Rv0007, Rv0538, Rv0575c, rpfA, Rv1052, Rv1096, Rv1101c, Rv1565c, erg3, Rv1815, Rv1816, cyp140, lppE, Rv1882c, Rv1883c, rpfC, Rv1885c, fbpB, Rv1887, Rv1954A, hemN, rpfD, Rv2390c, rpfE, Rv2799, Rv2968c, Rv2969c, Rv2970A, lipN, Rv2971, Rv3491, Rv3835, Rv3836 -> Mixed, incl. Regulation of growth rate, and Aldo/keto reductase, conserved site
Rv0007, Rv0538, rpfA, Rv1052, Rv1096, Rv1101c, Rv1565c, Rv1887, Rv1954A, hemN, rpfD, Rv2390c, rpfE, Rv2799, Rv2968c, Rv2969c, Rv2970A, lipN, Rv2971, Rv3491, Rv3835, Rv3836 -> Mixed, incl. Resuscitation-promoting factor, core lysozyme-like domain, and Aldo/keto reductase, conserved site
Rv0538, rpfA, Rv1052, Rv1954A, hemN, rpfD, Rv2390c, rpfE, Rv2968c, Rv2969c, Rv2970A, lipN, Rv2971 -> Mixed, incl. Resuscitation-promoting factor, core lysozyme-like domain, and Aldo/keto reductase, conserved site
rpfA, Rv1052, Rv1954A, hemN, rpfD, Rv2390c, rpfE -> Mixed, incl. Resuscitation-promoting factor, core lysozyme-like domain, and Elongator protein 3, MiaB family, Radical SAM
lpdC, Rv0794c, Rv0843, kgd, Rv1734c, dlaT, aceE, bkdC, bkdB, bkdA, sthA -> Oxidoreductase activity, acting on the aldehyde or oxo group of donors, disulfide as acceptor, and Dihydrolipoyl dehydrogenase activity
Rv0538, Rv2968c, Rv2969c, Rv2970A, lipN, Rv2971 -> Mixed, incl. Aldo/keto reductase, conserved site, and Thioredoxin-like fold
Rv1096, Rv1887, Rv2799, Rv3491, Rv3835, Rv3836 -> Mixed, incl. Zincin-like metallopeptidase, and Protein of unknown function (DUF3558)
kgd, bkdC, bkdB, bkdA, sthA -> Oxidoreductase activity, acting on the aldehyde or oxo group of donors, disulfide as acceptor, and Lipoic acid binding
Rv0575c, erg3, Rv1815, Rv1816, cyp140, lppE, Rv1882c, Rv1883c, rpfC, Rv1885c, fbpB -> Mixed, incl. Regulation of growth rate, and Sterol biosynthesis
Rv1882c, Rv1883c, rpfC, Rv1885c, fbpB -> Chorismate mutase domain superfamily, and Regulation of growth rate
Rv0191, Rv0879c, Rv0880, Rv0881, Rv0882, PE14, Rv1215c, Rv1216c, Rv1217c, Rv1218c, raaS, Rv1220c, sigE, rseA, htrA, tatB, lpqZ, Rv1272c, Rv1273c, cyp139, Rv1667c, Rv1668c, Rv1685c, Rv1686c, Rv1687c, mpg, Rv3008, Rv3489, Rv3755c, proZ, proW, proV, proX, Rv3760 -> Mixed, incl. Organic cation transport, and ABC transporter-like, ATP-binding domain
Rv0191, PE14, Rv1215c, Rv1216c, Rv1217c, Rv1218c, raaS, Rv1220c, sigE, rseA, htrA, tatB, Rv1272c, Rv1273c, cyp139, Rv1667c, Rv1668c, Rv1685c, Rv1686c, Rv1687c, mpg, Rv3008, Rv3489 -> Mixed, incl. ABC transporter-like, ATP-binding domain, and Response to organic substance
PE14, Rv1215c, Rv1216c, Rv1217c, Rv1218c, raaS, Rv1220c, sigE, rseA, htrA, tatB, Rv3489 -> Mostly uncharacterized, incl. Trypsin-like peptidase domain, and Phospholipid methyltransferase
Rv1215c, Rv1216c, Rv1217c, Rv1218c, raaS -> Mixed, incl. Phospholipid methyltransferase, and CocE/Serine esterase
Rv0191, Rv1272c, Rv1273c, cyp139, Rv1667c, Rv1668c, Rv1685c, Rv1686c, Rv1687c, mpg, Rv3008 -> Mixed, incl. ABC transporter, and Type 1 protein exporter
Rv1272c, Rv1273c, cyp139, Rv1667c, Rv1668c -> ABC transporter, and Type 1 protein exporter
Rv0879c, Rv0880, Rv0881, Rv0882, lpqZ, Rv3755c, proZ, proW, proV, proX, Rv3760 -> Mixed, incl. Glycine betaine transport, and ABC-type glycine betaine transport system, substrate-binding domain
Rv3755c, proZ, proW, proV, proX -> Glycine betaine transport
lpqI, lpqL, lpqM, PE_PGRS6, lpqN, phoT, phoY2, pstS3, pstC2, pstA1, pstS2, pstB, pstS1, pstC1, pstA2, lpqX, lprA, oppA, oppD, oppC, oppB, lprF, Rv1410c, lprG, Rv1526c, lspA, Rv1706A, PPE23, Rv1728c, Rv1729c, Rv1924c, Rv2261c, Rv2262c, pitB, Rv2325c, Rv2326c, Rv2327, Rv2585c, lppZ, Rv3047c, lpqG, Rv3662c, dppD, dppC, dppB, dppA, lpqH -> Mixed, incl. Phosphate transport, and Amide transport
lpqI, lpqL, lpqM, lpqN, phoT, phoY2, pstS3, pstC2, pstA1, pstS2, pstB, pstS1, pstC1, pstA2, lpqX, lprA, lprF, Rv1410c, lprG, lspA, Rv2261c, Rv2262c, pitB, lppZ, lpqG, lpqH -> Mixed, incl. Phosphate transport, and Glycoprotein
lpqI, lpqL, lpqM, lpqN, lpqX, lprA, lprF, Rv1410c, lprG, lppZ, lpqH -> Mixed, incl. LppX/LprAFG lipoprotein family, and Peptidase M28
lpqN, lprA, lprF, lppZ, lpqH -> LppX/LprAFG lipoprotein family, and Positive regulation of cell death
phoT, phoY2, pstS3, pstC2, pstA1, pstS2, pstB, pstS1, pstC1, pstA2 -> Phosphate transport
pstS2, pstB, pstS1, pstC1, pstA2 -> Bacterial extracellular solute-binding protein, and Inorganic phosphate transmembrane transporter activity
PE_PGRS6, oppA, oppD, oppC, oppB, Rv1526c, Rv1706A, PPE23, Rv1728c, Rv1729c, Rv1924c, Rv2325c, Rv2326c, Rv2327, Rv2585c, Rv3047c, Rv3662c, dppD, dppC, dppB, dppA -> Mixed, incl. Amide transport, and beta-Lactam resistance
PE_PGRS6, Rv1526c, Rv1706A, PPE23, Rv1728c, Rv1729c, Rv1924c, Rv2325c, Rv2326c, Rv2327, Rv3047c -> Mostly uncharacterized, incl. Vancomycin metabolic process, and MarR-type HTH domain
Rv1706A, PPE23, Rv2325c, Rv2326c, Rv2327, Rv3047c -> Mixed, incl. MarR-type HTH domain, and ATP-binding cassette (ABC) transporter complex
PE_PGRS6, Rv1526c, Rv1728c, Rv1729c, Rv1924c -> Mixed, incl. Vancomycin metabolic process, and S-adenosyl-L-methionine-dependent methyltransferase, putative
oppA, oppD, oppC, oppB, Rv2585c, Rv3662c, dppD, dppC, dppB, dppA -> Amide transport, and beta-Lactam resistance
Rv3662c, dppD, dppC, dppB, dppA -> beta-Lactam resistance, and Fido domain
